# Alanine, aspartate and glutamate metabolism - Moraxella sp. FZFQ2102
KEGG pathway mora00250
Organism: Moraxella sp. FZFQ2102 (Prokaryotes > Bacteria > other Gammaproteobacteria > Moraxella)
Projected from a reference pathway through KEGG orthologs, so not all of it need apply to this organism.
Class: Metabolism > Amino acid metabolism

## Reactions
Succinate semialdehyde => Succinate. Succinate semialdehyde + NAD+ + H2O <=> Succinate + NADH + H+ (R00713, EC 1.2.1.16). Catalysed by succinate-semialdehyde dehydrogenase / glutarate-semialdehyde dehydrogenase: NGM44_04130.
Succinate semialdehyde => Succinate. Succinate semialdehyde + NADP+ + H2O <=> Succinate + NADPH + H+ (R00714, EC 1.2.1.16, 1.2.1.79). Catalysed by succinate-semialdehyde dehydrogenase / glutarate-semialdehyde dehydrogenase: NGM44_04130.
L-Glutamate <=> Ammonia + 2-Oxoglutarate. L-Glutamate + NADP+ + H2O <=> 2-Oxoglutarate + Ammonia + NADPH + H+ (R00248, EC 1.4.1.13, 1.4.1.4). Catalysed by glutamate dehydrogenase (NADP+): gdhA (NGM44_08385); glutamate synthase (NADPH) large chain: gltB (NGM44_09575); glutamate synthase (NADPH) small chain: NGM44_09570.
L-Glutamine + 2-Oxoglutarate => L-Glutamate. 2 L-Glutamate + NADP+ <=> L-Glutamine + 2-Oxoglutarate + NADPH + H+ (R00114, EC 1.4.1.13). Catalysed by glutamate synthase (NADPH) large chain: gltB; glutamate synthase (NADPH) small chain: NGM44_09570.
L-Glutamate => L-Glutamine. ATP + L-Glutamate + Ammonia <=> ADP + Orthophosphate + L-Glutamine (R00253, EC 6.3.1.2). Catalysed by glutamine synthetase: glnA (NGM44_00530).
L-Glutamine => Ammonia + L-Glutamate. L-Glutamine + H2O <=> L-Glutamate + Ammonia (R00256, EC 6.3.5.5). Catalysed by carbamoyl-phosphate synthase large subunit: carB (NGM44_09465); carbamoyl-phosphate synthase small subunit: carA (NGM44_09460).
L-Glutamine => Carbamoyl phosphate. 2 ATP + L-Glutamine + HCO3- + H2O <=> 2 ADP + Orthophosphate + L-Glutamate + Carbamoyl phosphate (R00575, EC 6.3.5.5). Catalysed by carbamoyl-phosphate synthase large subunit: carB; carbamoyl-phosphate synthase small subunit: carA.
L-Glutamine => D-Glucosamine 6-phosphate. L-Glutamine + D-Fructose 6-phosphate <=> L-Glutamate + D-Glucosamine 6-phosphate (R00768, EC 2.6.1.16). Catalysed by glutamine---fructose-6-phosphate transaminase (isomerizing): glmS (NGM44_06050).
L-Glutamine => 5-Phosphoribosylamine. 5-Phosphoribosylamine + Diphosphate + L-Glutamate <=> L-Glutamine + 5-Phospho-alpha-D-ribose 1-diphosphate + H2O (R01072, EC 2.4.2.14). Catalysed by amidophosphoribosyltransferase: purF (NGM44_09980).
(S)-1-Pyrroline-5-carboxylate <=> L-Glutamate. (S)-1-Pyrroline-5-carboxylate + NAD+ + 2 H2O <=> L-Glutamate + NADH + H+ (R00707, EC 1.2.1.88). Catalysed by RHH-type transcriptional regulator, proline utilization regulon repressor / proline dehydrogenase / delta 1-pyrroline-5-carboxylate dehydrogenase: putA (NGM44_10100).
(S)-1-Pyrroline-5-carboxylate <=> L-Glutamate. (S)-1-Pyrroline-5-carboxylate + NADP+ + 2 H2O <=> L-Glutamate + NADPH + H+ (R00708, EC 1.2.1.88). Catalysed by RHH-type transcriptional regulator, proline utilization regulon repressor / proline dehydrogenase / delta 1-pyrroline-5-carboxylate dehydrogenase: putA.
L-Alanine <=> Pyruvate. L-Alanine + 2-Oxoglutarate <=> Pyruvate + L-Glutamate (R00258, EC 2.6.1.2). Catalysed by alanine-synthesizing transaminase: NGM44_01245.
L-Aspartate => Oxaloacetate. L-Aspartate + H2O + Oxygen <=> Oxaloacetate + Ammonia + Hydrogen peroxide (R00357, EC 1.4.3.16). Catalysed by L-aspartate oxidase: nadB (NGM44_00010).
L-Asparagine => L-Aspartate. L-Asparagine + H2O <=> L-Aspartate + Ammonia (R00485, EC 3.5.1.1). Catalysed by L-asparaginase: NGM44_01105.
L-Aspartate => N6-(1,2-Dicarboxyethyl)-AMP. GTP + IMP + L-Aspartate <=> GDP + Orthophosphate + N6-(1,2-Dicarboxyethyl)-AMP (R01135, EC 6.3.4.4). Catalysed by adenylosuccinate synthase: NGM44_09490.
N6-(1,2-Dicarboxyethyl)-AMP => Fumarate. N6-(1,2-Dicarboxyethyl)-AMP <=> Fumarate + AMP (R01083, EC 4.3.2.2). Catalysed by adenylosuccinate lyase: purB (NGM44_01040).
L-Aspartate => N-Carbamoyl-L-aspartate. Carbamoyl phosphate + L-Aspartate <=> Orthophosphate + N-Carbamoyl-L-aspartate (R01397, EC 2.1.3.2). Catalysed by aspartate carbamoyltransferase catalytic subunit: NGM44_08295.
L-Aspartate => N-(L-Arginino)succinate. ATP + L-Citrulline + L-Aspartate <=> AMP + Diphosphate + N-(L-Arginino)succinate (R01954, EC 6.3.4.5). Catalysed by argininosuccinate synthase: argG (NGM44_08640).
N-(L-Arginino)succinate => Fumarate. N-(L-Arginino)succinate <=> Fumarate + L-Arginine (R01086, EC 4.3.2.1). Catalysed by argininosuccinate lyase: argH (NGM44_06180).
